Organism: Aquitalea magnusonii. Proteins placed by automatic annotation (unreviewed entries).

Sub-pathway: IMP from 5-formamido-1-(5-phospho-D-ribosyl)imidazole-4-carboxamide
Step 1 of 1: IMP cyclohydrolase (EC 3.5.4.10); phosphoribosylaminoimidazolecarboxamide formyltransferase (EC 2.1.2.3). Genes: purH (DFR38_11468, A0A318J703), purH (DLM_3762, A0A3G9GSX1)
  IMP + H2O = 5-formamido-1-(5-phospho-D-ribosyl)imidazole-4-carboxamide [RHEA:18445]
  (6R)-10-formyltetrahydrofolate + 5-amino-1-(5-phospho-beta-D-ribosyl)imidazole-4-carboxamide = 5-formamido-1-(5-phospho-D-ribosyl)imidazole-4-carboxamide + (6S)-5,6,7,8-tetrahydrofolate [RHEA:22192]

Sub-pathway: N(1)-(5-phospho-D-ribosyl)glycinamide from 5-phospho-alpha-D-ribose 1-diphosphate
Step 1 of 2: amidophosphoribosyltransferase (EC 2.4.2.14). Genes: purF (DFR38_102208, A0A318JNI4), purF (DLM_1056, A0A3G9GGP6)
  5-phospho-beta-D-ribosylamine + L-glutamate + diphosphate = 5-phospho-alpha-D-ribose 1-diphosphate + L-glutamine + H2O [RHEA:14905]
Step 2 of 2: phosphoribosylamine--glycine ligase (EC 6.3.4.13). Genes: purD (DFR38_11466, A0A318J8N0), purD (DLM_3760, A0A3G9GIY1)
  5-phospho-beta-D-ribosylamine + glycine + ATP = N(1)-(5-phospho-beta-D-ribosyl)glycinamide + ADP + phosphate + H(+) [RHEA:17453]

Sub-pathway: N(2)-formyl-N(1)-(5-phospho-D-ribosyl)glycinamide from N(1)-(5-phospho-D-ribosyl)glycinamide (10-formyl THF route)
Step 1 of 1: phosphoribosylglycinamide formyltransferase 1 (EC 2.1.2.2). Genes: purN (DFR38_11760, A0A318J8R7), purN (DLM_3101, A0A3G9GFR0)
  N(1)-(5-phospho-beta-D-ribosyl)glycinamide + (6R)-10-formyltetrahydrofolate = N(2)-formyl-N(1)-(5-phospho-beta-D-ribosyl)glycinamide + (6S)-5,6,7,8-tetrahydrofolate + H(+) [RHEA:15053]

Sub-pathway: N(2)-formyl-N(1)-(5-phospho-D-ribosyl)glycinamide from N(1)-(5-phospho-D-ribosyl)glycinamide (formate route)
Step 1 of 1: phosphoribosylglycinamide formyltransferase 2 (EC 6.3.1.21). Genes: purT (DFR38_10487, A0A318JLY8), purT (DLM_3325, A0A3G9GPA4)
  N(1)-(5-phospho-beta-D-ribosyl)glycinamide + formate + ATP = N(2)-formyl-N(1)-(5-phospho-beta-D-ribosyl)glycinamide + ADP + phosphate + H(+) [RHEA:24829]

Sub-pathway: 5-amino-1-(5-phospho-D-ribosyl)imidazole from N(2)-formyl-N(1)-(5-phospho-D-ribosyl)glycinamide
Step 1 of 2: phosphoribosylformylglycinamidine synthase (EC 6.3.5.3). Genes: purL (DFR38_101206, A0A318JKK3), purL (DLM_1877, A0A3G9GF85)
  N(2)-formyl-N(1)-(5-phospho-beta-D-ribosyl)glycinamide + L-glutamine + ATP + H2O = 2-formamido-N(1)-(5-O-phospho-beta-D-ribosyl)acetamidine + L-glutamate + ADP + phosphate + H(+) [RHEA:17129]
Step 2 of 2: phosphoribosylformylglycinamidine cyclo-ligase (EC 6.3.3.1). Genes: purM (DFR38_11761, A0A224W816)
  2-formamido-N(1)-(5-O-phospho-beta-D-ribosyl)acetamidine + ATP = 5-amino-1-(5-phospho-beta-D-ribosyl)imidazole + ADP + phosphate + H(+) [RHEA:23032]

Sub-pathway: 5-amino-1-(5-phospho-D-ribosyl)imidazole-4-carboxylate from 5-amino-1-(5-phospho-D-ribosyl)imidazole (N5-CAIR route)
Step 1 of 2: 5-(carboxyamino)imidazole ribonucleotide synthase (EC 6.3.4.18). Genes: purK (DFR38_10385, A0A318K6T7), purK (DLM_4280, A0A3G9GRH0)
  5-amino-1-(5-phospho-beta-D-ribosyl)imidazole + hydrogencarbonate + ATP = 5-carboxyamino-1-(5-phospho-D-ribosyl)imidazole + ADP + phosphate + 2 H(+) [RHEA:19317]
Step 2 of 2: 5-(carboxyamino)imidazole ribonucleotide mutase (EC 5.4.99.18). Genes: purE (DLM_4279, A0A0F3KFE1), purE (DFR38_10386, A0A318JMK1)
  5-carboxyamino-1-(5-phospho-D-ribosyl)imidazole + H(+) = 5-amino-1-(5-phospho-D-ribosyl)imidazole-4-carboxylate [RHEA:13193]

Sub-pathway: 5-amino-1-(5-phospho-D-ribosyl)imidazole-4-carboxamide from 5-amino-1-(5-phospho-D-ribosyl)imidazole-4-carboxylate
Step 1 of 2: phosphoribosylaminoimidazolesuccinocarboxamide synthase (EC 6.3.2.6). Genes: purC (DFR38_10383, A0A318JP64), purC (DLM_4281, A0A3G9GMD1)
  5-amino-1-(5-phospho-D-ribosyl)imidazole-4-carboxylate + L-aspartate + ATP = (2S)-2-[5-amino-1-(5-phospho-beta-D-ribosyl)imidazole-4-carboxamido]succinate + ADP + phosphate + 2 H(+) [RHEA:22628]
Step 2 of 2: adenylosuccinate lyase (EC 4.3.2.2). Genes: DLM_0074 (A0A3G9G6M5)
  N(6)-(1,2-dicarboxyethyl)-AMP = fumarate + AMP [RHEA:16853]
  (2S)-2-[5-amino-1-(5-phospho-beta-D-ribosyl)imidazole-4-carboxamido]succinate = 5-amino-1-(5-phospho-beta-D-ribosyl)imidazole-4-carboxamide + fumarate [RHEA:23920]
Step 2 of 2: adenylosuccinate lyase (EC 4.3.2.2). Genes: DFR38_113127 (A0A318J937)
  (2S)-2-[5-amino-1-(5-phospho-beta-D-ribosyl)imidazole-4-carboxamido]succinate = 5-amino-1-(5-phospho-beta-D-ribosyl)imidazole-4-carboxamide + fumarate [RHEA:23920]
  N(6)-(1,2-dicarboxyethyl)-AMP = fumarate + AMP [RHEA:16853]

Sub-pathway: formate from 10-formyl-5,6,7,8-tetrahydrofolate
Step 1 of 1: formyltetrahydrofolate deformylase (EC 3.5.1.10). Genes: purU (DLM_3268, A0A0F3K2X2), purU (DLM_2611, A0A0F3KJB1), purU (DFR38_11821, A0A318J2H0), purU (DFR38_10697, A0A318JME1)
  (6R)-10-formyltetrahydrofolate + H2O = (6S)-5,6,7,8-tetrahydrofolate + formate + H(+) [RHEA:19833]

Not placed at a step:
Other members. Genes: purM (DLM_3100, A0A3G9GN86)

Pathway: IMP biosynthesis via de novo pathway (purine metabolism) in Aquitalea magnusonii.
